# Propanoate metabolism - Sulfurovum sp. NBC37-1
KEGG pathway sun00640
Organism: Sulfurovum sp. NBC37-1 (Prokaryotes > Bacteria > Campylobacterota > Sulfurovum)
Genes are placed on KEGG's reference pathway by orthology. The organism may not use every step.
Class: Metabolism > Carbohydrate metabolism

[Reactions]
* (Z)-But-2-ene-1,2,3-tricarboxylate <=> (2S,3R)-3-Hydroxybutane-1,2,3-tricarboxylate. (2S,3R)-3-Hydroxybutane-1,2,3-tricarboxylate <=> (Z)-But-2-ene-1,2,3-tricarboxylate + H2O (R04425, EC 4.2.1.99). Catalysed by aconitate hydratase 2 / 2-methylisocitrate dehydratase: acnB (SUN_1350).
* Propanoyl-CoA <=> Propionyladenylate. Propionyladenylate + CoA <=> AMP + Propanoyl-CoA (R00926, EC 6.2.1.1). Catalysed by acetyl-CoA synthetase: SUN_0967, acs (SUN_1150).
* Propionyladenylate <=> Propanoate. ATP + Propanoate <=> Diphosphate + Propionyladenylate (R01354, EC 6.2.1.1). Catalysed by acetyl-CoA synthetase: SUN_0967, acs.
* Propanoyl-CoA => 2-Oxobutanoate. 2 Oxidized ferredoxin + 2-Oxobutanoate + CoA <=> 2 Reduced ferredoxin + Propanoyl-CoA + CO2 + 2 H+ (R01199, EC 1.2.7.1). Catalysed by pyruvate ferredoxin oxidoreductase alpha subunit: porA (SUN_0200); pyruvate ferredoxin oxidoreductase beta subunit: porB (SUN_0201); pyruvate ferredoxin oxidoreductase delta subunit: porD (SUN_0199); pyruvate ferredoxin oxidoreductase gamma subunit: porC (SUN_0198).
* Propanoyl phosphate <=> Propanoyl-CoA. Propanoyl-CoA + Orthophosphate <=> Propanoyl phosphate + CoA (R00921, EC 2.3.1.8). Catalysed by phosphate acetyltransferase: pta (SUN_1995).
* Enzyme N6-(dihydrolipoyl)lysine => Enzyme N6-(lipoyl)lysine. Enzyme N6-(dihydrolipoyl)lysine + NAD+ <=> Enzyme N6-(lipoyl)lysine + NADH + H+ (R07618, EC 1.8.1.4). Catalysed by dihydrolipoyl dehydrogenase: SUN_1208.
* Propanoate <=> Propanoyl phosphate. ATP + Propanoate <=> ADP + Propanoyl phosphate (R01353, EC 2.7.2.1). Catalysed by acetate kinase: SUN_1996.
* Acetyl-CoA => Malonyl-CoA. ATP + Acetyl-CoA + HCO3- <=> ADP + Orthophosphate + Malonyl-CoA (R00742, EC 6.4.1.2). Catalysed by acetyl-CoA carboxylase carboxyl transferase subunit alpha: accA (SUN_2164); acetyl-CoA carboxylase carboxyl transferase subunit beta: accD (SUN_0909).
* Succinate <=> Succinyl-CoA. ATP + Succinate + CoA <=> ADP + Orthophosphate + Succinyl-CoA (R00405, EC 6.2.1.5). Catalysed by succinyl-CoA synthetase alpha subunit: sucD (SUN_0577); succinyl-CoA synthetase beta subunit: sucC (SUN_0576).
